Pentose phosphate pathway in Bifidobacterium commune R 52791
Subsystem of EMBL GEMs Bifidobacterium commune R 52791, a genome-scale metabolic model of Bifidobacterium commune R 52791. It holds 10 reactions and 8 genes.
The model file names no subsystems; reactions are grouped by the subsystem or pathway that their identifiers have in BiGG, VMH, KEGG or MetaCyc, so a group may be only a fragment of its pathway.

reaction | equation | compartment | EC | gene rule | PMID
Glucose 6-phosphate dehydrogenase | D-Glucose 6-phosphate + NADP+ ⇌ 6-phospho-D-glucono-1,5-lactone + H+ + NADPH | cytosol | 1.1.1.49 | WP_091848052.1 | -
6-phosphogluconolactonase | 6-phospho-D-glucono-1,5-lactone + H2O → 6-Phospho-D-gluconate + H+ | cytosol | 3.1.1.31 | WP_091848051.1 | -
6-phosphogluconate dehydratase | 6-Phospho-D-gluconate → 2-Dehydro-3-deoxy-D-gluconate 6-phosphate + H2O | cytosol | 4.2.1.12 | WP_091846980.1 | -
2-dehydro-3-deoxy-phosphogluconate aldolase | 2-Dehydro-3-deoxy-D-gluconate 6-phosphate → Glyceraldehyde 3-phosphate + Pyruvate | cytosol | 4.1.2.55 | - | -
Transaldolase | Glyceraldehyde 3-phosphate + Sedoheptulose 7-phosphate ⇌ D-Erythrose 4-phosphate + D-Fructose 6-phosphate | cytosol | 2.2.1.2 | WP_091847302.1 | -
Transketolase | D-Erythrose 4-phosphate + D-Xylulose 5-phosphate ⇌ D-Fructose 6-phosphate + Glyceraldehyde 3-phosphate | cytosol | 2.2.1.1 | WP_091847301.1 | -
Transketolase | Alpha-D-Ribose 5-phosphate + D-Xylulose 5-phosphate ⇌ Glyceraldehyde 3-phosphate + Sedoheptulose 7-phosphate | cytosol | 2.2.1.1 | WP_091847301.1 | -
Phosphogluconate dehydrogenase | 6-Phospho-D-gluconate + NADP+ → CO2 + NADPH + D-Ribulose 5-phosphate | cytosol | 1.1.1.44 | WP_091848049.1 | -
Ribulose 5-phosphate 3-epimerase | D-Ribulose 5-phosphate ⇌ D-Xylulose 5-phosphate | cytosol | 5.1.3.1 | WP_091847265.1 | -
Ribose-5-phosphate isomerase | Alpha-D-Ribose 5-phosphate ⇌ D-Ribulose 5-phosphate | cytosol | 5.3.1.6 | WP_091847674.1 | -

Genes: WP_091846980.1, WP_091848052.1, WP_091848049.1, WP_091848051.1, WP_091847265.1, WP_091847674.1, WP_091847302.1, WP_091847301.1